Hydrolases: acting on carbon-sulfur bonds (EC 3.13) in the metabolic network rhea_DICDI of Dictyostelium discoideum (Social amoeba)

- adenosylhomocysteinase: S-adenosyl-L-homocysteine + H2O <=> adenosine + L-homocysteine [generic compartment 1]. Genes: sahA. EC 3.13.2.1
